DNA replication in Aquisalibacillus elongatus

Class: Genetic information processing. Proteins placed by automatic annotation (unreviewed entries).

Member: ribonucleoside-diphosphate reductase (EC 1.17.4.1). Genes: EDC24_2864 (A0A3N5AYJ2), EDC24_2865 (A0A3N5B3B5)
  a 2'-deoxyribonucleoside 5'-diphosphate + [thioredoxin]-disulfide + H2O = a ribonucleoside 5'-diphosphate + [thioredoxin]-dithiol [RHEA:23252]
